Protoheme biosynthesis in Pseudonocardia broussonetiae

Class: Porphyrin-containing compound metabolism. Proteins placed by automatic annotation (unreviewed entries).

Member: coproporphyrinogen III oxidase (coproporphyrin-forming) (EC 1.3.3.15). Genes: hemG (HOP40_29900, A0A6M6JNB6)
  coproporphyrinogen III + 3 O2 = coproporphyrin III + 3 H2O2 [RHEA:43436]
Member: coproporphyrin ferrochelatase (EC 4.99.1.9). Genes: cpfC (HOP40_24570, A0A6M6JMX0)
  Fe-coproporphyrin III + 2 H(+) = coproporphyrin III + Fe(2+) [RHEA:49572]
